Fructose and mannose metabolism - Robertmurraya phoenicis
KEGG pathway rpho00051
Organism: Robertmurraya phoenicis (Prokaryotes > Bacteria > Bacilli > Robertmurraya)
The steps and any description are KEGG's general ones. This genome's genes are matched to them by orthology.
Only part of this genome's gene assignments is listed here.
Class: Metabolism > Carbohydrate metabolism

Reactions:
  D-Fructose 1,6-bisphosphate => D-Fructose 6-phosphate. D-Fructose 1,6-bisphosphate + H2O <=> D-Fructose 6-phosphate + Orthophosphate (R00762, EC 3.1.3.11). Catalysed by fructose-1,6-bisphosphatase II: glpX (AA0X71_01680), glpX (AA0X71_05035).
  D-Glyceraldehyde 3-phosphate <=> Glycerone phosphate (R01015, EC 5.3.1.1). Catalysed by triosephosphate isomerase (TIM): tpiA (AA0X71_03370).
